Murein Biosynthesis in Spirochaeta cellobiosiphila DSM 17781
Subsystem of EMBL GEMs Spirochaeta cellobiosiphila DSM 17781, a genome-scale metabolic model of Spirochaeta cellobiosiphila DSM 17781. It holds 11 reactions and 7 genes.
The model file names no subsystems; reactions are grouped by the subsystem or pathway that their identifiers have in BiGG, VMH, KEGG or MetaCyc, so a group may be only a fragment of its pathway.

1. Murein D,D-carboxypeptidase (murein5p3p) (periplasm) (MDDCP5pp), EC 3.4.16.4
   H2O + Two linked disacharide pentapeptide and tripeptide murein units (uncrosslinked, middle of chain) => D-Alanine + Two linked disacharide tetrapeptide and tripeptide murein units (uncrosslinked, middle of chain)  (periplasm)
   Genes: WP_028975389.1

2. Murein L,D-carboxypeptidase (murein4p3p) (periplasm) (MLDCP2Bpp), EC 3.4.17.13
   H2O + Two linked disacharide tetrapeptide and tripeptide murein units (uncrosslinked, middle of chain) => D-Alanine + Two linked disacharide tripeptide murein units (uncrosslinked, middle of chain)  (periplasm)

3. Murein polymerizing transglycosylase (MPTG)
   2 Undecaprenyl-diphospho-N-acetylmuramoyl-(N-acetylglucosamine)-L-ala-D-glu-meso-2,6-diaminopimeloyl-D-ala-D-ala [cytosol] => 2 H+ [cytosol] + 2 Undecaprenyl diphosphate [cytosol] + Two linked disacharide pentapeptide murein units (uncrosslinked, middle of chain) [periplasm]
   Genes: WP_028972445.1 or WP_028972968.1 or WP_037573209.1 or WP_083963617.1 or (WP_028972445.1 and WP_037571550.1)

4. Murein crosslinking transpeptidase 1A:(A2pm->D-ala) (periplasm) (MCTP1App)
   Two linked disacharide pentapeptide murein units (uncrosslinked, middle of chain) => D-Alanine + Two disacharide linked murein units, pentapeptide crosslinked tetrapeptide (A2pm->D-ala) (middle of chain)  (periplasm)
   Genes: WP_028972968.1 or WP_083963677.1

5. Murein D,D-carboxypeptidase (murein5px4p) (periplasm) (MDDCP1pp), EC 3.4.16.4
   H2O + Two disacharide linked murein units, pentapeptide crosslinked tetrapeptide (A2pm->D-ala) (middle of chain) => D-Alanine + Two disacharide linked murein units, tetrapeptide corsslinked tetrapeptide (A2pm->D-ala) (middle of chain)  (periplasm)
   Genes: WP_028975389.1

6. Murein crosslinking transpeptidase 1B:(A2pm->A2pm) (periplasm) (MCTP1Bpp)
   Two linked disacharide pentapeptide murein units (uncrosslinked, middle of chain) => D-Alanyl-D-alanine + Two disacharide linked murein units, pentapeptide corsslinked tripeptide (A2pm->A2pm) (middle of chain)  (periplasm)
   Genes: WP_028972968.1 or WP_083963677.1

7. Murein D,D-carboxypeptidase (murein5p5p) (periplasm) (MDDCP3pp), EC 3.4.16.4
   H2O + Two linked disacharide pentapeptide murein units (uncrosslinked, middle of chain) => D-Alanine + Two linked disacharide pentapeptide and tetrapeptide murein units (uncrosslinked, middle of chain)  (periplasm)
   Genes: WP_028975389.1

8. Murein D,D-carboxypeptidase (murein5p4p) (periplasm) (MDDCP4pp), EC 3.4.16.4
   H2O + Two linked disacharide pentapeptide and tetrapeptide murein units (uncrosslinked, middle of chain) => D-Alanine + Two linked disacharide tetrapeptide murein units (uncrosslinked, middle of chain)  (periplasm)
   Genes: WP_028975389.1

9. Murein polymerizing transglycosylase 2 (three linked units) (MPTG2)
   Undecaprenyl-diphospho-N-acetylmuramoyl-(N-acetylglucosamine)-L-ala-D-glu-meso-2,6-diaminopimeloyl-D-ala-D-ala [cytosol] + Two linked disacharide pentapeptide murein units (uncrosslinked, middle of chain) [periplasm] => H+ [cytosol] + Undecaprenyl diphosphate [cytosol] + Three linked disacharide pentapeptide murein units (uncrosslinked, middle of chain) [periplasm]
   Genes: WP_028972445.1 or WP_028972968.1 or (WP_028972445.1 and WP_037571550.1)

10. Murein crosslinking transpeptidase 1A:(A2pm->D-ala) (periplasm) (MCTP2App)
   Three linked disacharide pentapeptide murein units (uncrosslinked, middle of chain) => 2 D-Alanine + Three disacharide linked murein units (pentapeptide crosslinked tetrapeptide (A2pm->D-ala) tetrapeptide corsslinked tetrapeptide (A2pm->D-ala)) (middle of chain)  (periplasm)
   Genes: WP_028972968.1 or WP_083963677.1

11. Murein D,D-carboxypeptidase (murein5px4px4p) (periplasm) (MDDCP2pp), EC 3.4.16.4
   H2O + Three disacharide linked murein units (pentapeptide crosslinked tetrapeptide (A2pm->D-ala) tetrapeptide corsslinked tetrapeptide (A2pm->D-ala)) (middle of chain) => D-Alanine + Three disacharide linked murein units (tetrapeptide crosslinked tetrapeptide (A2pm->D-ala) & tetrapeptide corsslinked tetrapeptide (A2pm->D-ala)) (middle of chain)  (periplasm)
   Genes: WP_028975389.1

Genes: WP_028972968.1, WP_083963677.1, WP_028975389.1, WP_028972445.1, WP_037573209.1, WP_083963617.1, WP_037571550.1